A KEGG organism pathway
Organism: Micromonospora cynarisoli HUAS LYJ1
The steps and any description are KEGG's general ones. This genome's genes are matched to them by orthology.
Only part of this genome's gene assignments is listed here.

Reactions:
  Enzyme N6-(dihydrolipoyl)lysine => Enzyme N6-(lipoyl)lysine. Enzyme N6-(dihydrolipoyl)lysine + NAD+ <=> Enzyme N6-(lipoyl)lysine + NADH + H+ (R07618, EC 1.8.1.4). Catalysed by dihydrolipoyl dehydrogenase: lpdA (Q2K16_11770).

Name of this pathway: Lysine degradation - Micromonospora cynarisoli HUAS LYJ1
KEGG pathway mcyn00310
Class: Metabolism > Amino acid metabolism
